A KEGG organism pathway
Organism: Gottschalkia acidurici (Prokaryotes > Bacteria > other Bacillota > Gottschalkia)
Derived from the reference map by orthology, which does not show that the pathway is active here.

Reaction sequence 1 (genes listed for only part of it)
1) AMP => IMP. Reaction R00181. No gene is listed for this step.
2) IMP => Inosine. IMP + H2O <=> Inosine + Orthophosphate (R01126, EC 3.1.3.5). Catalysed by 5'-nucleotidase / UDP-sugar diphosphatase: ushA (Curi_c26850).
3) From the substrate of step 1: AMP => Adenosine. AMP + H2O <=> Adenosine + Orthophosphate (R00183, EC 3.1.3.5). Catalysed by 5'-nucleotidase / UDP-sugar diphosphatase: ushA.
4) Adenosine => Inosine. Adenosine + H2O <=> Inosine + Ammonia (R01560, EC 3.5.4.4). Catalysed by purine-nucleoside/S-methyl-5'-thioadenosine phosphorylase / adenosine deaminase: Curi_c13130.
5) Inosine <=> Hypoxanthine. Inosine + Orthophosphate <=> Hypoxanthine + alpha-D-Ribose 1-phosphate (R01863, EC 2.4.2.1). Catalysed by purine-nucleoside phosphorylase: punA (Curi_c14050); purine-nucleoside/S-methyl-5'-thioadenosine phosphorylase / adenosine deaminase: Curi_c13130.
6) Hypoxanthine => Xanthine. Reaction R01768 or R01769. No gene is listed for this step.
7) Xanthine => Urate. Reaction R02103 or R02107. No gene is listed for this step.

Reaction sequence 2 (genes listed for only part of it)
1) IMP => Xanthosine 5'-phosphate. Reaction R01130. No gene is listed for this step.
2) Xanthosine 5'-phosphate => GMP. ATP + Xanthosine 5'-phosphate + Ammonia <=> AMP + Diphosphate + GMP (R01230, EC 6.3.5.2). Catalysed by GMP synthase (glutamine-hydrolysing): guaA (Curi_c02980). Alternatively: ATP + Xanthosine 5'-phosphate + L-Glutamine + H2O <=> AMP + Diphosphate + GMP + L-Glutamate (R01231, EC 6.3.5.2). Catalysed by GMP synthase (glutamine-hydrolysing): guaA.
3) GMP <=> GDP. ATP + GMP <=> ADP + GDP (R00332, EC 2.7.4.8). Catalysed by guanylate kinase: Curi_c14480, gmk (Curi_c16890).
4) GDP <=> GTP. Reaction R00330. No gene is listed for this step.

Reaction sequence 3 (genes listed for only part of it)
1) GMP => Guanosine. GMP + H2O <=> Guanosine + Orthophosphate (R01227, EC 3.1.3.5). Catalysed by 5'-nucleotidase / UDP-sugar diphosphatase: ushA.
2) Guanosine <=> Guanine. Guanosine + Orthophosphate <=> Guanine + alpha-D-Ribose 1-phosphate (R02147, EC 2.4.2.1). Catalysed by purine-nucleoside phosphorylase: punA; purine-nucleoside/S-methyl-5'-thioadenosine phosphorylase / adenosine deaminase: Curi_c13130.
3) Guanine => Xanthine. Guanine + H2O <=> Xanthine + Ammonia (R01676, EC 3.5.4.3). Catalysed by guanine deaminase: guaD1 (Curi_c00270), guaD2 (Curi_c19450).
4) Xanthine => Urate. Reaction R02103 or R02107. No gene is listed for this step.

Further reactions
- 5-Carboxyamino-1-(5-phospho-D-ribosyl)imidazole <=> 1-(5-Phospho-D-ribosyl)-5-amino-4-imidazolecarboxylate (R07405, EC 5.4.99.18). Catalysed by 5-(carboxyamino)imidazole ribonucleotide mutase: purE (Curi_c05510).
- 1-(5'-Phosphoribosyl)-5-amino-4-imidazolecarboxamide => 1-(5'-Phosphoribosyl)-5-formamido-4-imidazolecarboxamide. 10-Formyltetrahydrofolate + 1-(5'-Phosphoribosyl)-5-amino-4-imidazolecarboxamide <=> Tetrahydrofolate + 1-(5'-Phosphoribosyl)-5-formamido-4-imidazolecarboxamide (R04560, EC 2.1.2.3). Catalysed by phosphoribosylaminoimidazolecarboxamide formyltransferase / IMP cyclohydrolase: purH (Curi_c02990).
- 1-(5'-Phosphoribosyl)-5-formamido-4-imidazolecarboxamide <=> IMP. IMP + H2O <=> 1-(5'-Phosphoribosyl)-5-formamido-4-imidazolecarboxamide (R01127, EC 3.5.4.10). Catalysed by phosphoribosylaminoimidazolecarboxamide formyltransferase / IMP cyclohydrolase: purH.
- (S)-Allantoin <=> Allantoate. (S)-Allantoin + H2O <=> Allantoate (R02425, EC 3.5.2.5). Catalysed by allantoinase: pyrC1 (Curi_c04240), allB (Curi_c29130).
- AMP <=> ADP. ATP + AMP <=> 2 ADP (R00127, EC 2.7.4.3). Catalysed by adenylate kinase: adk (Curi_c22420).
- D-Ribose 5-phosphate => 5-Phospho-alpha-D-ribose 1-diphosphate. ATP + D-Ribose 5-phosphate <=> AMP + 5-Phospho-alpha-D-ribose 1-diphosphate (R01049, EC 2.7.6.1). Catalysed by ribose-phosphate pyrophosphokinase: prsA (Curi_c23850).
- 1-(5'-Phosphoribosyl)-5-amino-4-imidazolecarboxamide <=> 5-Amino-4-imidazolecarboxyamide. 1-(5'-Phosphoribosyl)-5-amino-4-imidazolecarboxamide + Diphosphate <=> 5-Amino-4-imidazolecarboxyamide + 5-Phospho-alpha-D-ribose 1-diphosphate (R04378, EC 2.4.2.7). Catalysed by adenine phosphoribosyltransferase: apt (Curi_c17360).
- Adenine => Hypoxanthine. Adenine + H2O <=> Hypoxanthine + Ammonia (R01244, EC 3.5.4.2). Catalysed by adenine deaminase: ade1 (Curi_c04950), ade2 (Curi_c09560), ade3 (Curi_c29030).
- Hypoxanthine => IMP. IMP + Diphosphate <=> Hypoxanthine + 5-Phospho-alpha-D-ribose 1-diphosphate (R01132, EC 2.4.2.8). Catalysed by hypoxanthine phosphoribosyltransferase: hpt (Curi_c23680).
- Adenine <=> Deoxyadenosine. Deoxyadenosine + Orthophosphate <=> Adenine + 2-Deoxy-D-ribose 1-phosphate (R02557, EC 2.4.2.1). Catalysed by purine-nucleoside phosphorylase: punA.
- dAMP <=> dADP. ATP + dAMP <=> ADP + dADP (R01547, EC 2.7.4.3). Catalysed by adenylate kinase: adk.
- dAMP <=> Deoxyadenosine. dAMP + H2O <=> Deoxyadenosine + Orthophosphate (R02088, EC 3.1.3.5). Catalysed by 5'-nucleotidase / UDP-sugar diphosphatase: ushA.
- Deoxyinosine <=> Hypoxanthine. Deoxyinosine + Orthophosphate <=> Hypoxanthine + 2-Deoxy-D-ribose 1-phosphate (R02748, EC 2.4.2.1). Catalysed by purine-nucleoside phosphorylase: punA.
- AMP <=> Adenine. AMP + Diphosphate <=> Adenine + 5-Phospho-alpha-D-ribose 1-diphosphate (R00190, EC 2.4.2.7). Catalysed by adenine phosphoribosyltransferase: apt.
- Adenosine <=> Adenine. Adenosine + Orthophosphate <=> Adenine + alpha-D-Ribose 1-phosphate (R01561, EC 2.4.2.1). Catalysed by purine-nucleoside phosphorylase: punA; purine-nucleoside/S-methyl-5'-thioadenosine phosphorylase / adenosine deaminase: Curi_c13130.
- Xanthine => Xanthosine 5'-phosphate. Xanthosine 5'-phosphate + Diphosphate <=> Xanthine + 5-Phospho-alpha-D-ribose 1-diphosphate (R02142, EC 2.4.2.22, 2.4.2.8). Catalysed by hypoxanthine phosphoribosyltransferase: hpt; xanthine phosphoribosyltransferase: xpt (Curi_c11890).
- Xanthosine 5'-phosphate => Xanthosine. Xanthosine 5'-phosphate + H2O <=> Xanthosine + Orthophosphate (R02719, EC 3.1.3.5). Catalysed by 5'-nucleotidase / UDP-sugar diphosphatase: ushA.
- Xanthosine <=> Xanthine. Xanthosine + Orthophosphate <=> Xanthine + alpha-D-Ribose 1-phosphate (R02297, EC 2.4.2.1). Catalysed by purine-nucleoside phosphorylase: punA.
- ADP => dADP. dADP + Thioredoxin disulfide + H2O <=> Thioredoxin + ADP (R02017, EC 1.17.4.1). Catalysed by ribonucleoside-diphosphate reductase alpha chain: nrdZ (Curi_c23480).
- ATP => ADP. ATP + H2O <=> ADP + Orthophosphate (R00086, EC 3.6.1.15). Catalysed by nucleoside-triphosphatase: Curi_c25490.
- ATP => 3',5'-Cyclic AMP. ATP <=> 3',5'-Cyclic AMP + Diphosphate (R00089, EC 4.6.1.1). Catalysed by adenylate cyclase, class 2: Curi_c06810.
- ATP => dATP. ATP + Formate <=> dATP + CO2 + H2O (R11634, EC 1.1.98.6). Catalysed by ribonucleoside-triphosphate reductase (formate): nrdD (Curi_c17880).
- Guanine => GMP. GMP + Diphosphate <=> Guanine + 5-Phospho-alpha-D-ribose 1-diphosphate (R01229, EC 2.4.2.22, 2.4.2.8). Catalysed by hypoxanthine phosphoribosyltransferase: hpt; xanthine phosphoribosyltransferase: xpt.
- GDP => dGDP. dGDP + Thioredoxin disulfide + H2O <=> GDP + Thioredoxin (R02019, EC 1.17.4.1). Catalysed by ribonucleoside-diphosphate reductase alpha chain: nrdZ.
- dGTP => dGMP. dGTP + H2O <=> dGMP + Diphosphate (R01855, EC 3.6.1.-). Catalysed by XTP/dITP diphosphohydrolase: Curi_c03270.
- dGMP <=> Deoxyguanosine. dGMP + H2O <=> Deoxyguanosine + Orthophosphate (R01968, EC 3.1.3.5). Catalysed by 5'-nucleotidase / UDP-sugar diphosphatase: ushA.
- dGMP <=> dGDP. ATP + dGMP <=> ADP + dGDP (R02090, EC 2.7.4.8). Catalysed by guanylate kinase: Curi_c14480, gmk.
- dZMP => dZDP. dZMP + ATP <=> dZDP + ADP (R12852, EC 2.7.4.8). Catalysed by guanylate kinase: Curi_c14480, gmk.
- Deoxyguanosine <=> Guanine. Deoxyguanosine + Orthophosphate <=> Guanine + 2-Deoxy-D-ribose 1-phosphate (R01969, EC 2.4.2.1). Catalysed by purine-nucleoside phosphorylase: punA.
- GTP => Guanosine 3'-diphosphate 5'-triphosphate. ATP + GTP <=> AMP + Guanosine 3'-diphosphate 5'-triphosphate (R00429, EC 2.7.6.5). Catalysed by GTP diphosphokinase / guanosine-3',5'-bis(diphosphate) 3'-diphosphatase: spoT (Curi_c17350); GTP pyrophosphokinase: Curi_c05190, Curi_c11900.
- Guanosine 3',5'-bis(diphosphate) <=> GDP. Guanosine 3',5'-bis(diphosphate) + H2O <=> GDP + Diphosphate (R00336, EC 3.1.7.2). Catalysed by GTP diphosphokinase / guanosine-3',5'-bis(diphosphate) 3'-diphosphatase: spoT.
- GTP => 3',5'-Cyclic GMP. GTP <=> 3',5'-Cyclic GMP + Diphosphate (R00434, EC 4.6.1.1). Catalysed by adenylate cyclase, class 2: Curi_c06810.
- GTP => dGTP. GTP + Formate <=> dGTP + CO2 + H2O (R11633, EC 1.1.98.6). Catalysed by ribonucleoside-triphosphate reductase (formate): nrdD.
- ITP => IMP. ITP + H2O <=> IMP + Diphosphate (R00720, EC 3.6.1.66). Catalysed by XTP/dITP diphosphohydrolase: Curi_c03270.
- ADP-ribose => D-Ribose 5-phosphate. ADP-ribose + H2O <=> AMP + D-Ribose 5-phosphate (R01054, EC 3.6.1.13, 3.6.1.-). Catalysed by ADP-ribose diphosphatase: nudF (Curi_c14020).
- alpha-D-Ribose 1-phosphate <=> D-Ribose 5-phosphate (R01057, EC 5.4.2.2). Catalysed by phosphoglucomutase: pgcA (Curi_c02210).
- XTP => Xanthosine 5'-phosphate. XTP + H2O <=> Xanthosine 5'-phosphate + Diphosphate (R02720, EC 3.6.1.66). Catalysed by XTP/dITP diphosphohydrolase: Curi_c03270.
- dITP => 2'-Deoxyinosine 5'-phosphate. dITP + H2O <=> 2'-Deoxyinosine 5'-phosphate + Diphosphate (R03531, EC 3.6.1.66). Catalysed by XTP/dITP diphosphohydrolase: Curi_c03270.
- Sulfate => Adenylyl sulfate. ATP + Sulfate <=> Diphosphate + Adenylyl sulfate (R00529, EC 2.7.7.4). Catalysed by bifunctional enzyme CysN/CysC: cysN (Curi_c25190); sulfate adenylyltransferase subunit 2: cysD5 (Curi_c25200).
- Adenylyl sulfate => 3'-Phosphoadenylyl sulfate. ATP + Adenylyl sulfate <=> ADP + 3'-Phosphoadenylyl sulfate (R00509, EC 2.7.1.25). Catalysed by adenylylsulfate kinase: cysC (Curi_c25260); bifunctional enzyme CysN/CysC: cysN.

This pathway is Purine metabolism - Gottschalkia acidurici.
KEGG pathway cad00230
Class: Metabolism > Nucleotide metabolism

Modules complete in this genome
- PRPP biosynthesis, ribose-5P => PRPP (M00005)
